One subsystem of EMBL GEMs Taylorella equigenitalis ATCC 35865, a genome-scale metabolic model of Taylorella equigenitalis ATCC 35865: 20 reactions and 19 genes.
The model file names no subsystems; reactions are grouped by the subsystem or pathway that their identifiers have in BiGG, VMH, KEGG or MetaCyc, so a group may be only a fragment of its pathway.

1. 4-aminobutyrate transaminase, EC 2.6.1.19
   4-Aminobutanoate + 2-Oxoglutarate -> L-Glutamate + Succinic semialdehyde  (cytosol)
   Genes: EL142_RS04940

2. Acetylornithine transaminase, EC 2.6.1.11
   N2-Acetyl-L-ornithine + 2-Oxoglutarate <-> N-Acetyl-L-glutamate 5-semialdehyde + L-Glutamate  (cytosol)
   Genes: EL142_RS07795

3. N-acetyl-g-glutamyl-phosphate reductase, EC 1.2.1.38
   N-Acetyl-L-glutamate 5-semialdehyde + NADP+ + Phosphate <-> N-Acetyl-L-glutamyl 5-phosphate + H+ + NADPH  (cytosol)
   Genes: argC

4. Succinate-semialdehyde dehydrogenase (NAD), EC 1.2.1.24
   H2O + NAD+ + Succinic semialdehyde -> 2 H+ + NADH + Succinate  (cytosol)
   Genes: EL142_RS04755

5. Succinate-semialdehyde dehydrogenase (NADP), EC 1.2.1.79
   H2O + NADP+ + Succinic semialdehyde -> 2 H+ + NADPH + Succinate  (cytosol)
   Genes: EL142_RS04755

6. Acetylglutamate kinase, EC 2.7.2.8
   N-Acetyl-L-glutamate + ATP -> N-Acetyl-L-glutamyl 5-phosphate + ADP  (cytosol)
   Genes: argB

7. Aminopeptidase (pro-gly)
   H2O + L-Prolinylglycine -> Glycine + L-Proline  (cytosol)
   Genes: EL142_RS02405 or pepN or EL142_RS02785

8. Proline dehydrogenase, EC 1.5.99.8
   FAD + L-Proline -> 1-Pyrroline-5-carboxylate + FADH2 + H+  (cytosol)
   Genes: putA

9. 1-pyrroline-5-carboxylate dehydrogenase, EC 1.5.1.12
   1-Pyrroline-5-carboxylate + 2 H2O + NAD+ -> L-Glutamate + H+ + NADH  (cytosol)
   Genes: putA

10. Pyrroline-5-carboxylate reductase, EC 1.5.1.2
   1-Pyrroline-5-carboxylate + 2 H+ + NADPH -> NADP+ + L-Proline  (cytosol)
   Genes: proC

11. Pyrroline-5-carboxylate reductase(nadh), EC 1.5.99.8
   1-Pyrroline-5-carboxylate + 2 H+ + NADH -> NAD+ + L-Proline  (cytosol)
   Genes: proC

12. Carbamoyl-phosphate synthase (glutamine-hydrolysing), EC 6.3.5.5
   2 ATP + L-Glutamine + H2O + Bicarbonate -> 2 ADP + Carbamoyl phosphate + L-Glutamate + 2 H+ + Phosphate  (cytosol)
   Genes: carB or carA or (carB and carA)

13. Ornithine carbamoyltransferase, EC 2.1.3.3
   Carbamoyl phosphate + Ornithine <-> L-Citrulline + H+ + Phosphate  (cytosol)
   Genes: argF

14. Argininosuccinate synthase, EC 6.3.4.5
   L-Aspartate + ATP + L-Citrulline -> AMP + N(omega)-(L-Arginino)succinate + H+ + Diphosphate  (cytosol)
   Genes: EL142_RS03655

15. Argininosuccinate lyase, EC 4.3.2.1
   N(omega)-(L-Arginino)succinate <-> L-Arginine + Fumarate  (cytosol)
   Genes: argH

16. Arginine decarboxylase, EC 4.1.1.19
   L-Arginine + H+ -> Agmatine + CO2  (cytosol)
   Genes: EL142_RS07085

17. Agmatinase, EC 3.5.3.11
   Agmatine + H2O -> Putrescine + Urea  (cytosol)
   Genes: rocF

18. Ornithine cyclodeaminase, EC 4.3.1.12
   Ornithine -> Ammonium + L-Proline  (cytosol)
   Genes: EL142_RS03805 or WP_014840447.1

19. Ornithine transaminase, EC 2.6.1.13
   2-Oxoglutarate + Ornithine -> L-Glutamate + L-Glutamate 5-semialdehyde  (cytosol)
   Genes: EL142_RS07795

20. L-glutamate 5-semialdehyde dehydratase (spontaneous)
   L-Glutamate 5-semialdehyde -> 1-Pyrroline-5-carboxylate + H+ + H2O  (cytosol)
   Genes: none (spontaneous)

Genes: EL142_RS04940, argB, EL142_RS07795, rocF, argC, EL142_RS02405, pepN, EL142_RS02785, EL142_RS07085, argH, EL142_RS03655, carB, carA, argF, EL142_RS03805, WP_014840447.1, putA, proC, EL142_RS04755

Subsystem: Arginine and proline metabolism